Protoheme biosynthesis in Bipolaris maydis C5

Class: Porphyrin-containing compound metabolism. Proteins placed by automatic annotation (unreviewed entries).

Sub-pathway: protoheme from protoporphyrin-IX
Step 1 of 1: protoporphyrin ferrochelatase (EC 4.98.1.1). Genes: COCHEDRAFT_1148408 (M2UCV7)
  heme b + 2 H(+) = protoporphyrin IX + Fe(2+) [RHEA:22584]
